Organism: Canis familiaris

Inferred computationally, by protein orthology, from the curated human pathway; names of forms and residue numbers follow that pathway's proteins.

Steps (the source gives no order):

Step 1. RhCG mediates ammonium influx into kidney collecting duct cells
Reaction: H+ [cytosol] + NH4+ [extracellular region] → NH4+ [cytosol] + H+ [extracellular region]
Catalyst: RHCG [plasma membrane], ammonium channel activity
References, PMID: 10852913, 11062476

Step 2. RhBG mediates ammonium effflux out of kidney collecting duct cells
Reaction: NH4+ [cytosol] + H+ [extracellular region] → H+ [cytosol] + NH4+ [extracellular region]
Catalyst: RHBG [plasma membrane], ammonium channel activity
References, PMID: 15284342, 11024028

Step 3. RHAG transports NH4+ from cytosol to extracellular region (red blood cells)
Reaction: NH4+ [cytosol] → NH4+ [extracellular region]
Catalyst: RHAG [plasma membrane], ammonium channel activity
References, PMID: 9454778, 11062476, 11861637

Step 4. RhCG mediates ammonium efflux out of kidney collecting duct cells
Reaction: NH4+ [cytosol] + H+ [extracellular region] → H+ [cytosol] + NH4+ [extracellular region]
Catalyst: RHCG [plasma membrane], ammonium channel activity
References, PMID: 10852913, 11062476

Step 5. RhBG mediates ammonium influx into kidney collecting duct cells
Reaction: H+ [cytosol] + NH4+ [extracellular region] → NH4+ [cytosol] + H+ [extracellular region]
Catalyst: RHBG [plasma membrane], ammonium channel activity
References, PMID: 15284342, 11024028

Participating genes (3): RHAG, RHBG, RHCG

Pathway: Rhesus glycoproteins mediate ammonium transport
Reactome R-CFA-444411; GO: ammonium transmembrane transport (GO:0072488)

Parent pathway: Miscellaneous transport and binding events

References, PMID: 12920597, 17106214